Polyketide sugar unit biosynthesis - Burkholderia seminalis
KEGG pathway bsem00523
Organism: Burkholderia seminalis (Prokaryotes > Bacteria > Betaproteobacteria > Burkholderia)
Derived from the reference map by orthology, which does not show that the pathway is active here.
Class: Metabolism > Metabolism of terpenoids and polyketides

## dTDP-L-Rha biosynthesis, Glc-1P => dTDP-L-Rha (module M00793, complete in this genome)
1. D-Glucose 1-phosphate => dTDP-glucose. dTTP + D-Glucose 1-phosphate <=> Diphosphate + dTDP-glucose (R02328, EC 2.7.7.24). Catalysed by glucose-1-phosphate thymidylyltransferase: WJ12_16005, WJ12_03980, WJ12_03485.
2. dTDP-glucose => dTDP-4-oxo-6-deoxy-D-glucose. dTDP-glucose <=> dTDP-4-oxo-6-deoxy-D-glucose + H2O (R06513, EC 4.2.1.46). Catalysed by dTDP-glucose 4,6-dehydratase: WJ12_15990, WJ12_03975, WJ12_03480.
3. dTDP-4-oxo-6-deoxy-D-glucose <=> dTDP-4-dehydro-beta-L-rhamnose (R06514, EC 5.1.3.13). Catalysed by dTDP-4-dehydrorhamnose 3,5-epimerase: WJ12_16000, WJ12_03985.
4. dTDP-4-dehydro-beta-L-rhamnose => dTDP-L-rhamnose. dTDP-L-rhamnose + NADP+ <=> dTDP-4-dehydro-beta-L-rhamnose + NADPH + H+ (R02777, EC 1.1.1.133). Catalysed by dTDP-4-dehydrorhamnose reductase: WJ12_19310, WJ12_15995, WJ12_03990.

## Modules complete in this genome
dTDP-L-Rha biosynthesis, Glc-1P => dTDP-L-Rha (M00793)
